phaeogem Schizocladia ischiensis: stellatic acid biosynthesis
Organism: Schizocladia ischiensis
3 reactions and 26 genes.

- prenyl diphosphate + 3-methylbut-3-en-1-yl diphosphate -> geranyl diphosphate + diphosphate in the cytosol. Dimethylallyl-diphosphate:isopentenyl-diphosphate, encoded by (S_ischiensis_contig38_11558_1) or (S_ischiensis_contig30_9773_1) or (S_ischiensis_contig21_6346_1) or (S_ischiensis_contig6_16357_1) or (S_ischiensis_contig3_9474_1) or (S_ischiensis_contig6_16596_1) or (S_ischiensis_contig4_12088_1) or (S_ischiensis_contig12_2699_1) or (S_ischiensis_contig2_5413_1) or (S_ischiensis_contig9_20764_1) or (S_ischiensis_contig99_21184_1) or (S_ischiensis_contig15_3739_1) or (S_ischiensis_contig9_20763_1) or (S_ischiensis_contig27_8376_1) or (S_ischiensis_contig1_152_1 and S_ischiensis_contig1_151_1) or (S_ischiensis_contig1_152_1) or (S_ischiensis_contig37_11266_1) or (S_ischiensis_contig9_20764_1 and S_ischiensis_contig9_20763_1) or (S_ischiensis_contig27_8377_1) or (S_ischiensis_contig49_13884_1) or (S_ischiensis_contig28_8457_1) or (S_ischiensis_contig31_10016_1) or (S_ischiensis_contig1_464_1) or (S_ischiensis_contig41_12486_1) or (S_ischiensis_contig44_13116_1) or (S_ischiensis_contig10_1513_1) or (S_ischiensis_contig68_17779_1).
- geranyl diphosphate + 3-methylbut-3-en-1-yl diphosphate -> (2E,6E)-farnesyl diphosphate + diphosphate in the cytosol. Geranyl-diphosphate:isopentenyl-diphosphate geranyltrans-transferase, encoded by (S_ischiensis_contig38_11558_1) or (S_ischiensis_contig2_5413_1) or (S_ischiensis_contig12_2699_1) or (S_ischiensis_contig1_152_1 and S_ischiensis_contig1_151_1) or (S_ischiensis_contig1_152_1).
- (2E,6E)-farnesyl diphosphate + 3-methylbut-3-en-1-yl diphosphate -> geranylgeranyl diphosphate + diphosphate in the cytosol. farnesyltranstransferase, encoded by (S_ischiensis_contig2_5413_1) or (S_ischiensis_contig15_3739_1) or (S_ischiensis_contig38_11558_1) or (S_ischiensis_contig99_21184_1) or (S_ischiensis_contig4_12088_1) or (S_ischiensis_contig12_2699_1).